L-threonine biosynthesis in Pseudobacter ginsenosidimutans

Class: Amino-acid biosynthesis. Proteins placed by automatic annotation (unreviewed entries).

Sub-pathway: L-threonine from L-aspartate
Step 1 of 5: aspartate kinase (EC 2.7.2.4). Genes: EV199_4873 (A0A4Q7MQN3), EV199_2326 (A0A4Q7N5V0)
  L-aspartate + ATP = 4-phospho-L-aspartate + ADP [RHEA:23776]
Step 1 of 5: aspartate kinase (EC 2.7.2.4); homoserine dehydrogenase (EC 1.1.1.3). Genes: EV199_4772 (A0A4Q7MN16)
  L-aspartate + ATP = 4-phospho-L-aspartate + ADP [RHEA:23776]
  L-homoserine + NAD(+) = L-aspartate 4-semialdehyde + NADH + H(+) [RHEA:15757]
  L-homoserine + NADP(+) = L-aspartate 4-semialdehyde + NADPH + H(+) [RHEA:15761]
Step 2 of 5: aspartate-semialdehyde dehydrogenase (EC 1.2.1.11). Genes: asd (EV199_3462, A0A4Q7MSI7)
  L-aspartate 4-semialdehyde + phosphate + NADP(+) = 4-phospho-L-aspartate + NADPH + H(+) [RHEA:24284]
Step 3 of 5: homoserine dehydrogenase (EC 1.1.1.3). Genes: EV199_4787 (A0A4Q7MMQ9)
  L-homoserine + NADP(+) = L-aspartate 4-semialdehyde + NADPH + H(+) [RHEA:15761]
Step 4 of 5: homoserine kinase (EC 2.7.1.39). Genes: thrB (EV199_4773, A0A4Q7MQD9)
  L-homoserine + ATP = O-phospho-L-homoserine + ADP + H(+) [RHEA:13985]
Step 5 of 5: threonine synthase (EC 4.2.3.1). Genes: EV199_4774 (A0A4V2F069)
  O-phospho-L-homoserine + H2O = L-threonine + phosphate [RHEA:10840]
